EMBL GEMs Sphingobium ummariense RL 3: Nucleotides and nucleic acids
Organism: Sphingobium ummariense RL 3
3 reactions and 6 genes.
The model file names no subsystems; reactions are grouped by the subsystem or pathway that their identifiers have in BiGG, VMH, KEGG or MetaCyc, so a group may be only a fragment of its pathway.

1. Phosphoribosylformylglycinamidine synthase (PRFGS_1), EC 6.3.5.3
   ATP + N2-Formyl-N1-(5-phospho-D-ribosyl)glycinamide + L-Glutamine + H2O -> ADP + 2-(Formamido)-N1-(5-phospho-D-ribosyl)acetamidine + L-Glutamate + 2 H+ + Phosphate  (cytosol)
   Genes: WP_021317175.1 and WP_021317176.1 and WP_021318061.1

2. Phosphoribosylaminoimidazole synthetase (PRAIS_1), EC 6.3.3.1
   ATP + 2-(Formamido)-N1-(5-phospho-D-ribosyl)acetamidine -> ADP + 5-amino-1-(5-phospho-D-ribosyl)imidazole + H+ + Phosphate  (cytosol)
   Genes: WP_021319459.1

3. Uricase (URIC), EC 1.7.3.3
   2 H2O + O2 + Urate -> Allantoin + CO2 + Hydrogen peroxide  (cytosol)
   Genes: WP_021320164.1 or WP_021320166.1